Terpenoid backbone biosynthesis - Comamonas resistens
KEGG pathway crj00900
Organism: Comamonas resistens (Prokaryotes > Bacteria > Betaproteobacteria > Comamonas)
The steps and any description are KEGG's general ones. This genome's genes are matched to them by orthology.
Class: Metabolism > Metabolism of terpenoids and polyketides

[C5 isoprenoid biosynthesis, non-mevalonate pathway (module M00096, partly present)]
1. D-Glyceraldehyde 3-phosphate + Pyruvate <=> 1-Deoxy-D-xylulose 5-phosphate. Pyruvate + D-Glyceraldehyde 3-phosphate <=> 1-Deoxy-D-xylulose 5-phosphate + CO2 (R05636, EC 2.2.1.7). Catalysed by 1-deoxy-D-xylulose-5-phosphate synthase: dxs (QMY55_17555).
2. 1-Deoxy-D-xylulose 5-phosphate => 2-C-Methyl-D-erythritol 4-phosphate. 2-C-Methyl-D-erythritol 4-phosphate + NADP+ <=> 1-Deoxy-D-xylulose 5-phosphate + NADPH + H+ (R05688, EC 1.1.1.267). Catalysed by 1-deoxy-D-xylulose-5-phosphate reductoisomerase: ispC (QMY55_15755).
3. 2-C-Methyl-D-erythritol 4-phosphate => 4-(Cytidine 5'-diphospho)-2-C-methyl-D-erythritol. 2-C-Methyl-D-erythritol 4-phosphate + CTP <=> 4-(Cytidine 5'-diphospho)-2-C-methyl-D-erythritol + Diphosphate (R05633, EC 2.7.7.60). Catalysed by 2-C-methyl-D-erythritol 4-phosphate cytidylyltransferase: ispD (QMY55_10285).
4. 4-(Cytidine 5'-diphospho)-2-C-methyl-D-erythritol => 2-Phospho-4-(cytidine 5'-diphospho)-2-C-methyl-D-erythritol. 4-(Cytidine 5'-diphospho)-2-C-methyl-D-erythritol + ATP <=> 2-Phospho-4-(cytidine 5'-diphospho)-2-C-methyl-D-erythritol + ADP (R05634, EC 2.7.1.148). Catalysed by 4-diphosphocytidyl-2-C-methyl-D-erythritol kinase: ispE (QMY55_04260).
5. 2-Phospho-4-(cytidine 5'-diphospho)-2-C-methyl-D-erythritol => 2-C-Methyl-D-erythritol 2,4-cyclodiphosphate. 2-Phospho-4-(cytidine 5'-diphospho)-2-C-methyl-D-erythritol <=> 2-C-Methyl-D-erythritol 2,4-cyclodiphosphate + CMP (R05637, EC 4.6.1.12). Catalysed by 2-C-methyl-D-erythritol 2,4-cyclodiphosphate synthase: ispF (QMY55_10290).
6. 2-C-Methyl-D-erythritol 2,4-cyclodiphosphate => 1-Hydroxy-2-methyl-2-butenyl 4-diphosphate. 2-C-Methyl-D-erythritol 2,4-cyclodiphosphate + 2 Reduced ferredoxin <=> 1-Hydroxy-2-methyl-2-butenyl 4-diphosphate + H2O + 2 Oxidized ferredoxin (R08689, EC 1.17.7.1). Catalysed by (E)-4-hydroxy-3-methylbut-2-enyl-diphosphate synthase: ispG (QMY55_16140). Alternatively: 1-Hydroxy-2-methyl-2-butenyl 4-diphosphate + H2O + Oxidized flavodoxin <=> 2-C-Methyl-D-erythritol 2,4-cyclodiphosphate + Reduced flavodoxin (R10859, EC 1.17.7.3). Catalysed by (E)-4-hydroxy-3-methylbut-2-enyl-diphosphate synthase: ispG.
7. 1-Hydroxy-2-methyl-2-butenyl 4-diphosphate => Isopentenyl diphosphate. 1-Hydroxy-2-methyl-2-butenyl 4-diphosphate + 2 Reduced ferredoxin + 2 H+ <=> Isopentenyl diphosphate + 2 Oxidized ferredoxin + H2O (R05884, EC 1.17.7.4). Catalysed by 4-hydroxy-3-methylbut-2-en-1-yl diphosphate reductase: ispH (QMY55_18550).
8. Isopentenyl diphosphate <=> Dimethylallyl diphosphate. Reaction R01123. No gene is listed for this step.

[C10-C20 isoprenoid biosynthesis, bacteria (module M00364, partly present)]
1. Dimethylallyl diphosphate + Isopentenyl diphosphate => Geranyl diphosphate. Dimethylallyl diphosphate + Isopentenyl diphosphate <=> Diphosphate + Geranyl diphosphate (R01658, EC 2.5.1.1). Catalysed by farnesyl diphosphate synthase: QMY55_17560.
2. Geranyl diphosphate + Isopentenyl diphosphate => trans,trans-Farnesyl diphosphate. Geranyl diphosphate + Isopentenyl diphosphate <=> Diphosphate + trans,trans-Farnesyl diphosphate (R02003, EC 2.5.1.10). Catalysed by farnesyl diphosphate synthase: QMY55_17560.
3. trans,trans-Farnesyl diphosphate + Isopentenyl diphosphate => Geranylgeranyl diphosphate. Reaction R02061. No gene is listed for this step.

[Further reactions]
- Acetyl-CoA <=> Acetoacetyl-CoA. 2 Acetyl-CoA <=> CoA + Acetoacetyl-CoA (R00238, EC 2.3.1.9). Catalysed by acetyl-CoA C-acetyltransferase: QMY55_00075, QMY55_02610, QMY55_06835, QMY55_06865, QMY55_09120, QMY55_10410, QMY55_10600, QMY55_12065, QMY55_14350, QMY55_14800.
- 1-Hydroxy-2-methyl-2-butenyl 4-diphosphate => Dimethylallyl diphosphate. Dimethylallyl diphosphate + 2 Oxidized ferredoxin + H2O <=> 1-Hydroxy-2-methyl-2-butenyl 4-diphosphate + 2 Reduced ferredoxin + 2 H+ (R08210, EC 1.17.7.4). Catalysed by 4-hydroxy-3-methylbut-2-en-1-yl diphosphate reductase: ispH.
- trans,trans-Farnesyl diphosphate => di-trans,poly-cis-Undecaprenyl diphosphate. trans,trans-Farnesyl diphosphate + 8 Isopentenyl diphosphate <=> di-trans,poly-cis-Undecaprenyl diphosphate + 8 Diphosphate (R06447, EC 2.5.1.31). Catalysed by undecaprenyl diphosphate synthase: uppS (QMY55_15765).
- trans,trans-Farnesyl diphosphate => all-trans-Octaprenyl diphosphate. trans,trans-Farnesyl diphosphate + 5 Isopentenyl diphosphate <=> all-trans-Octaprenyl diphosphate + 5 Diphosphate (R09248, EC 2.5.1.90). Catalysed by octaprenyl-diphosphate synthase: QMY55_03985.
- S-Farnesyl protein => Protein C-terminal S-farnesyl-L-cysteine. S-Farnesyl protein + H2O <=> Protein C-terminal S-farnesyl-L-cysteine + Peptide (R09845, EC 3.4.24.84). Catalysed by STE24 endopeptidase: QMY55_04975.
